Pyrimidine metabolism - Propionimicrobium sp. PCR01-08-3
KEGG pathway prop00240
Organism: Propionimicrobium sp. PCR01-08-3 (Prokaryotes > Bacteria > Actinomycetota > Propionimicrobium)
Genes are placed on KEGG's reference pathway by orthology. The organism may not use every step.
Class: Metabolism > Nucleotide metabolism

## Pyrimidine ribonucleotide biosynthesis, UMP => UDP/UTP,CDP/CTP (module M00052, complete in this genome)
Step 1: UMP <=> UDP. ATP + UMP <=> ADP + UDP (R00158, EC 2.7.4.22). Catalysed by uridylate kinase: pyrH (QQ658_08580).
Step 2: UDP <=> UTP. ATP + UDP <=> ADP + UTP (R00156, EC 2.7.4.6). Catalysed by nucleoside-diphosphate kinase: ndk (QQ658_03925).
Step 3: UTP => CTP. ATP + UTP + Ammonia <=> ADP + Orthophosphate + CTP (R00571, EC 6.3.4.2). Catalysed by CTP synthase: QQ658_09960. Alternatively: ATP + UTP + L-Glutamine + H2O <=> ADP + Orthophosphate + CTP + L-Glutamate (R00573, EC 6.3.4.2). Catalysed by CTP synthase: QQ658_09960.
Step 4: CTP <=> CDP. ATP + CDP <=> ADP + CTP (R00570, EC 2.7.4.6). Catalysed by nucleoside-diphosphate kinase: ndk.

## De novo pyrimidine biosynthesis, glutamine (+ PRPP) => UMP (module M00051, partly present)
Step 1: L-Glutamine => Carbamoyl phosphate. 2 ATP + L-Glutamine + HCO3- + H2O <=> 2 ADP + Orthophosphate + L-Glutamate + Carbamoyl phosphate (R00575, EC 6.3.5.5). Catalysed by carbamoyl-phosphate synthase large subunit: carB (QQ658_06025); carbamoyl-phosphate synthase small subunit: carA (QQ658_06020).
Step 2: Carbamoyl phosphate => N-Carbamoyl-L-aspartate. Carbamoyl phosphate + L-Aspartate <=> Orthophosphate + N-Carbamoyl-L-aspartate (R01397, EC 2.1.3.2). Catalysed by aspartate carbamoyltransferase catalytic subunit: pyrB (QQ658_09895).
Step 3: N-Carbamoyl-L-aspartate <=> (S)-Dihydroorotate. (S)-Dihydroorotate + H2O <=> N-Carbamoyl-L-aspartate (R01993, EC 3.5.2.3). Catalysed by dihydroorotase: QQ658_03710.
Step 4: (S)-Dihydroorotate <=> Orotate. (S)-Dihydroorotate + Fumarate <=> Orotate + Succinate (R01867, EC 1.3.98.1). Catalysed by dihydroorotate dehydrogenase (fumarate): QQ658_02755, QQ658_12810. Alternatively: (S)-Dihydroorotate + Quinone <=> Orotate + Hydroquinone (R01868, EC 1.3.5.2). Catalysed by dihydroorotate dehydrogenase: QQ658_06030.
Step 5: Orotate + 5-Phospho-alpha-D-ribose 1-diphosphate <=> Orotidine 5'-phosphate. Orotidine 5'-phosphate + Diphosphate <=> Orotate + 5-Phospho-alpha-D-ribose 1-diphosphate (R01870, EC 2.4.2.10). Catalysed by orotate phosphoribosyltransferase: pyrE (QQ658_12570).
Step 6: Orotidine 5'-phosphate => UMP. Orotidine 5'-phosphate <=> UMP + CO2 (R00965, EC 4.1.1.23). Catalysed by orotidine-5'-phosphate decarboxylase: pyrF (QQ658_06035).

## Pyrimidine deoxyribonucleotide biosynthesis, UDP => dTTP (module M00938, partly present)
Step 1: UDP => dUDP. dUDP + Thioredoxin disulfide + H2O <=> Thioredoxin + UDP (R02018, EC 1.17.4.1). Catalysed by ribonucleoside-diphosphate reductase alpha chain: QQ658_04700.
Step 2: dUDP <=> dUTP. ATP + dUDP <=> ADP + dUTP (R02331, EC 2.7.4.6). Catalysed by nucleoside-diphosphate kinase: ndk.
Step 3: dUTP => dUMP. dUTP + H2O <=> dUMP + Diphosphate (R02100, EC 3.6.1.23). Catalysed by dUTP diphosphatase: dut (QQ658_07635).
Step 4: dUMP => dTMP. dUMP + 5,10-Methylenetetrahydrofolate <=> Dihydrofolate + dTMP (R02101, EC 2.1.1.45). Catalysed by thymidylate synthase: QQ658_03030.
Step 5: dTMP => dTDP. ATP + dTMP <=> ADP + dTDP (R02094, EC 2.7.4.9). Catalysed by dTMP kinase: tmk (QQ658_11295).
Step 6: dTDP <=> dTTP. ATP + dTDP <=> ADP + dTTP (R02093, EC 2.7.4.6). Catalysed by nucleoside-diphosphate kinase: ndk.

## Pyrimidine degradation, uracil => beta-alanine, thymine => 3-aminoisobutanoate (module M00046, partly present)
Step 1: Uracil <=> 5,6-Dihydrouracil. Reaction R00978 or R00977. No gene is listed for this step.
Step 2: 5,6-Dihydrouracil <=> 3-Ureidopropionate. 5,6-Dihydrouracil + H2O <=> 3-Ureidopropionate (R02269, EC 3.5.2.2). Catalysed by dihydropyrimidinase: hydA (QQ658_13655).
Step 3: 3-Ureidopropionate => beta-Alanine. 3-Ureidopropionate + H2O <=> beta-Alanine + CO2 + Ammonia (R00905, EC 3.5.1.6). Catalysed by beta-ureidopropionase / N-carbamoyl-L-amino-acid hydrolase: QQ658_13640.
Step 4: New starting compound: Thymine <=> (R)-5,6-Dihydrothymine. Reaction R01415 or R11026. No gene is listed for this step.
Step 5: (R)-5,6-Dihydrothymine <=> (R)-3-Ureidoisobutyrate. (R)-5,6-Dihydrothymine + H2O <=> (R)-3-Ureidoisobutyrate (R03055, EC 3.5.2.2). Catalysed by dihydropyrimidinase: hydA.
Step 6: (R)-3-Ureidoisobutyrate => (R)-3-Amino-2-methylpropanoate. (R)-3-Ureidoisobutyrate + H2O <=> (R)-3-Amino-2-methylpropanoate + CO2 + Ammonia (R04666, EC 3.5.1.6). Catalysed by beta-ureidopropionase / N-carbamoyl-L-amino-acid hydrolase: QQ658_13640.

## Deoxyribonucleotide biosynthesis, ADP/GDP/CDP/UDP => dATP/dGTP/dCTP/dUTP (module M00053, partly present)
Step 1: ADP => dADP. dADP + Thioredoxin disulfide + H2O <=> Thioredoxin + ADP (R02017, EC 1.17.4.1). Catalysed by ribonucleoside-diphosphate reductase alpha chain: QQ658_04700.
Step 2: dADP => dATP. ATP + dADP <=> ADP + dATP (R01137, EC 2.7.4.6). Catalysed by nucleoside-diphosphate kinase: ndk.
Step 3: New starting compound: GDP => dGDP. dGDP + Thioredoxin disulfide + H2O <=> GDP + Thioredoxin (R02019, EC 1.17.4.1). Catalysed by ribonucleoside-diphosphate reductase alpha chain: QQ658_04700.
Step 4: dGDP => dGTP. ATP + dGDP <=> ADP + dGTP (R01857, EC 2.7.4.6). Catalysed by nucleoside-diphosphate kinase: ndk.
Step 5: New starting compound: CDP => dCDP. dCDP + Thioredoxin disulfide + H2O <=> Thioredoxin + CDP (R02024, EC 1.17.4.1). Catalysed by ribonucleoside-diphosphate reductase alpha chain: QQ658_04700.
Step 6: dCDP <=> dCTP. ATP + dCDP <=> ADP + dCTP (R02326, EC 2.7.4.6). Catalysed by nucleoside-diphosphate kinase: ndk.
Step 7: New starting compound: UDP => dUDP. Reaction R02018 (QQ658_04700), as in step 1 of module M00938.
Step 8: dUDP <=> dUTP. Reaction R02331 (ndk), as in step 2 of module M00938.

## Further reactions
  Uracil => UMP. UMP + Diphosphate <=> Uracil + 5-Phospho-alpha-D-ribose 1-diphosphate (R00966, EC 2.4.2.9). Catalysed by uracil phosphoribosyltransferase: upp (QQ658_14785).
  UMP => Uridine. UMP + H2O <=> Uridine + Orthophosphate (R00963, EC 3.1.3.5). Catalysed by 5'-nucleotidase: QQ658_04320, QQ658_06720.
  Uracil <=> Pseudouridine 5'-phosphate. Uracil + D-Ribose 5-phosphate <=> Pseudouridine 5'-phosphate + H2O (R01055, EC 4.2.1.70). Catalysed by pseudouridylate synthase: QQ658_01975.
  dUMP => dUDP. ATP + dUMP <=> ADP + dUDP (R02098, EC 2.7.4.9). Catalysed by dTMP kinase: tmk.
  dUMP => Deoxyuridine. dUMP + H2O <=> Deoxyuridine + Orthophosphate (R02102, EC 3.1.3.5). Catalysed by 5'-nucleotidase: QQ658_04320, QQ658_06720.
  dTMP => Thymidine. dTMP + H2O <=> Thymidine + Orthophosphate (R01569, EC 3.1.3.5). Catalysed by 5'-nucleotidase: QQ658_04320, QQ658_06720.
  dTTP => dTMP. dTTP + H2O <=> dTMP + Diphosphate (R11323, EC 3.6.1.-). Catalysed by nucleoside triphosphate pyrophosphatase: QQ658_02790.
  UTP => UMP. UTP + H2O <=> UMP + Diphosphate (R00662, EC 3.6.1.-). Catalysed by nucleoside triphosphate pyrophosphatase: QQ658_02790.
  CTP => CMP. CTP + H2O <=> CMP + Diphosphate (R00515, EC 3.6.1.-). Catalysed by nucleoside triphosphate pyrophosphatase: QQ658_02790.
  Cytosine => Uracil. Cytosine + H2O <=> Uracil + Ammonia (R00974, EC 3.5.4.1). Catalysed by cytosine/creatinine deaminase: QQ658_07215.
  CMP => Cytidine. CMP + H2O <=> Cytidine + Orthophosphate (R00511, EC 3.1.3.5). Catalysed by 5'-nucleotidase: QQ658_04320, QQ658_06720.
  CMP <=> CDP. ATP + CMP <=> ADP + CDP (R00512, EC 2.7.4.25). Catalysed by CMP/dCMP kinase: cmk (QQ658_06160).
  dCMP => Deoxycytidine. dCMP + H2O <=> Deoxycytidine + Orthophosphate (R01664, EC 3.1.3.5). Catalysed by 5'-nucleotidase: QQ658_04320, QQ658_06720.
  dCMP <=> dCDP. ATP + dCMP <=> ADP + dCDP (R01665, EC 2.7.4.25). Catalysed by CMP/dCMP kinase: cmk.
  2'-Deoxy-5-hydroxymethylcytidine-5'-diphosphate => 2'-Deoxy-5-hydroxymethylcytidine-5'-triphosphate. 2'-Deoxy-5-hydroxymethylcytidine-5'-diphosphate + ATP <=> 2'-Deoxy-5-hydroxymethylcytidine-5'-triphosphate + ADP (R00139, EC 2.7.4.6). Catalysed by nucleoside-diphosphate kinase: ndk.
  dCTP => dUTP. dCTP + H2O <=> dUTP + Ammonia (R02325, EC 3.5.4.13). Catalysed by dCTP deaminase: dcd (QQ658_00335).
  5-Methylcytosine => Thymine. 5-Methylcytosine + H2O <=> Thymine + Ammonia (R01411, EC 3.5.4.1). Catalysed by cytosine/creatinine deaminase: QQ658_07215.

## Compounds on the reference map, across all species
UDP; DNA; RNA; CMP; CTP; L-Glutamine; UTP; Urea; beta-Alanine; UMP; Uracil; CDP; 5-Phospho-alpha-D-ribose 1-diphosphate; Carbamoyl phosphate; Thymine; Thymidine; 3-Oxopropanoate; dCMP; Orotate; Uridine; (S)-Dihydroorotate; dTDP; dTMP; dUMP; Cytosine; Malonate; 5,6-Dihydrouracil; N-Carbamoyl-L-aspartate; dCTP; dTTP; dUTP; Cytidine; Deoxyuridine; 2-Deoxy-D-ribose 1-phosphate; dCDP; Barbiturate; Deoxycytidine; 3',5'-Cyclic CMP; 3-Hydroxypropanoate; Orotidine 5'-phosphate; Pseudouridine 5'-phosphate; (R)-3-Amino-2-methylpropanoate; dUDP; 3'-UMP; Carbamate; Pseudouridine; Methylmalonate; 2',3'-Cyclic CMP; 2',3'-Cyclic UMP; 5-Methylcytosine; 3-Ureidopropionate; 5-Hydroxymethyldeoxycytidylate; 5-Methylbarbiturate; 3'-CMP; P1,P4-Bis(5'-uridyl) tetraphosphate; 2'-Deoxy-5-hydroxymethylcytidine-5'-diphosphate; 2'-Deoxy-5-hydroxymethylcytidine-5'-triphosphate; 3-Oxo-3-ureidopropanoate; (Z)-3-Ureidoacrylate peracid; (Z)-3-Peroxyaminoacrylate; Aminoacrylate; Ureidoacrylate; 3-Oxo-3-ureidoisobutyrate; (R)-5,6-Dihydrothymine; (R)-3-Ureidoisobutyrate; 3',5'-Cyclic UMP

## Modules complete in this genome
  Pyrimidine ribonucleotide biosynthesis, UMP => UDP/UTP,CDP/CTP (M00052)

## Related pathways
  Pentose phosphate pathway; Arginine biosynthesis; Alanine, aspartate and glutamate metabolism; Valine, leucine and isoleucine degradation; beta-Alanine metabolism
